# Styrene degradation - Shewanella chilikensis
KEGG pathway schk00643
Organism: Shewanella chilikensis (Prokaryotes > Bacteria > other Gammaproteobacteria > Shewanella)
Genes are placed on KEGG's reference pathway by orthology. The organism may not use every step.
Class: Metabolism > Xenobiotics biodegradation and metabolism

[Reactions]
  Homogentisate => 4-Maleylacetoacetate. Homogentisate + Oxygen <=> 4-Maleylacetoacetate (R02519, EC 1.13.11.5). Catalysed by homogentisate 1,2-dioxygenase: GII14_09885.
  4-Maleylacetoacetate <=> 4-Fumarylacetoacetate (R03181, EC 5.2.1.2). Catalysed by maleylacetoacetate isomerase: maiA (GII14_14795).
  4-Fumarylacetoacetate => Fumarate + Acetoacetate. Acetoacetate + Fumarate <=> 4-Fumarylacetoacetate + H2O (R01364, EC 3.7.1.2). Catalysed by fumarylacetoacetate (FAA) hydrolase: GII14_14800.
